# RNA processing > organelle machinery > pre-mRNA splicing > plastidial RNA splicing > group-II intron splicing

Organism: Brachypodium distachyon
Source: MapMan bin assignment (PLAZA 5.0)

RNA processing > organelle machinery > pre-mRNA splicing > plastidial RNA splicing > group-II intron splicing > cPTH splicing factor (2):
- LOC100826443 (peptidyl-tRNA hydrolase, mitochondrial)
- LOC100840419 (peptidyl-tRNA hydrolase, mitochondrial)

RNA processing > organelle machinery > pre-mRNA splicing > plastidial RNA splicing > group-II intron splicing > splicing factor (WSL4) (1):
LOC100826469

RNA processing > organelle machinery > pre-mRNA splicing > plastidial RNA splicing > group-II intron splicing > splicing factor (PBF2) (1):
LOC104583735

RNA processing > organelle machinery > pre-mRNA splicing > plastidial RNA splicing > group-II intron splicing > ribonuclease (RNC1) (1):
- LOC100822105 (ribonuclease III domain-containing protein RNC1, chloroplastic)

RNA processing > organelle machinery > pre-mRNA splicing > plastidial RNA splicing > group-II intron splicing > RNA helicase (ISE2) (1):
LOC100842242

RNA processing > organelle machinery > pre-mRNA splicing > plastidial RNA splicing > group-II intron splicing > basal splicing factor (WTF1) (1):
LOC100834907

RNA processing > organelle machinery > pre-mRNA splicing > plastidial RNA splicing > group-II intron splicing > basal splicing factor (RH3) (1):
- LOC100823441 (DEAD-box ATP-dependent RNA helicase 3, chloroplastic)

RNA processing > organelle machinery > pre-mRNA splicing > plastidial RNA splicing > group-II intron splicing > splicing factor (mTERF4) (1):
LOC100843561

RNA processing > organelle machinery > pre-mRNA splicing > plastidial RNA splicing > group-II intron splicing > splicing factor (THA8) (1):
- LOC100826421 (protein THYLAKOID ASSEMBLY 8-like, chloroplastic)

RNA processing > organelle machinery > pre-mRNA splicing > plastidial RNA splicing > group-II intron splicing > splicing factor (CRS1) (1):
LOC100828512

RNA processing > organelle machinery > pre-mRNA splicing > plastidial RNA splicing > group-II intron splicing > CRS2-CAF splicing factor complexes (3):
- LOC100827270 (CRS2-associated factor 1, chloroplastic)
- LOC100830400 (chloroplastic group IIB intron splicing facilitator CRS2, chloroplastic)
- LOC100845286 (CRS2-associated factor 2, chloroplastic)

Identifier: 16.11.4.1.1
Parent bin: RNA processing > organelle machinery > pre-mRNA splicing > plastidial RNA splicing
Child terms with annotated genes: RNA processing > organelle machinery > pre-mRNA splicing > plastidial RNA splicing > group-II intron splicing > cPTH splicing factor (2); RNA processing > organelle machinery > pre-mRNA splicing > plastidial RNA splicing > group-II intron splicing > splicing factor (WSL4) (1); RNA processing > organelle machinery > pre-mRNA splicing > plastidial RNA splicing > group-II intron splicing > splicing factor (PBF2) (1); RNA processing > organelle machinery > pre-mRNA splicing > plastidial RNA splicing > group-II intron splicing > ribonuclease (RNC1) (1); RNA processing > organelle machinery > pre-mRNA splicing > plastidial RNA splicing > group-II intron splicing > RNA helicase (ISE2) (1); RNA processing > organelle machinery > pre-mRNA splicing > plastidial RNA splicing > group-II intron splicing > basal splicing factor (WTF1) (1); RNA processing > organelle machinery > pre-mRNA splicing > plastidial RNA splicing > group-II intron splicing > basal splicing factor (RH3) (1); RNA processing > organelle machinery > pre-mRNA splicing > plastidial RNA splicing > group-II intron splicing > splicing factor (mTERF4) (1); RNA processing > organelle machinery > pre-mRNA splicing > plastidial RNA splicing > group-II intron splicing > splicing factor (THA8) (1); RNA processing > organelle machinery > pre-mRNA splicing > plastidial RNA splicing > group-II intron splicing > splicing factor (CRS1) (1); RNA processing > organelle machinery > pre-mRNA splicing > plastidial RNA splicing > group-II intron splicing > CRS2-CAF splicing factor complexes (3)
